Organism: Nocardiopsis aegyptia. Proteins placed by automatic annotation (unreviewed entries).

Member: phosphoenolpyruvate carboxykinase (GTP) (EC 4.1.1.32). Genes: pckG (HNR10_003939, A0A7Z0ERK3)
  oxaloacetate + GTP = phosphoenolpyruvate + GDP + CO2 [RHEA:10388]
Member: fructose-bisphosphatase (EC 3.1.3.11). Genes: HNR10_002098 (A0A7Z0J9Y7)
  beta-D-fructose 1,6-bisphosphate + H2O = beta-D-fructose 6-phosphate + phosphate [RHEA:11064]
Member: glucose-6-phosphate isomerase (EC 5.3.1.9). Genes: pgi (HNR10_005726, A0A7Z0JDT8)
  alpha-D-glucose 6-phosphate = beta-D-fructose 6-phosphate [RHEA:11816]
Member: triose-phosphate isomerase (EC 5.3.1.1). Genes: tpiA (HNR10_005232, A0A7Z0JCK9)
  D-glyceraldehyde 3-phosphate = dihydroxyacetone phosphate [RHEA:18585]
Member: pyruvate carboxylase (EC 6.4.1.1). Genes: HNR10_005610 (A0A7Z0JDQ8)
  hydrogencarbonate + pyruvate + ATP = oxaloacetate + ADP + phosphate + H(+) [RHEA:20844]

Pathway: gluconeogenesis (carbohydrate biosynthesis) in Nocardiopsis aegyptia.
